Agmatine biosynthesis in Thioalkalivibrio denitrificans

Class: Amine and polyamine biosynthesis. Proteins placed by automatic annotation (unreviewed entries).

Sub-pathway: agmatine from L-arginine
Step 1 of 1: arginine decarboxylase (EC 4.1.1.19). Genes: speA (B1C78_02715, A0A1V3NSI9)
  L-arginine + H(+) = agmatine + CO2 [RHEA:17641]
